Organism: Prunus persica. Proteins placed by automatic annotation (unreviewed entries).

Sub-pathway: malonyl-CoA from acetyl-CoA
Step 1 of 1: biotin carboxylase (EC 6.3.4.14). Genes: PRUPE_4G259200 (M5X110), PRUPE_1G064800 (M5XWI4)
  N(6)-biotinyl-L-lysyl-[protein] + hydrogencarbonate + ATP = N(6)-carboxybiotinyl-L-lysyl-[protein] + ADP + phosphate + H(+) [RHEA:13501]
Step 1 of 1: biotin carboxylase (EC 6.3.4.14); acetyl-CoA carboxylase (EC 6.4.1.2). Genes: PRUPE_1G512000 (M5XVG9)
  N(6)-biotinyl-L-lysyl-[protein] + hydrogencarbonate + ATP = N(6)-carboxybiotinyl-L-lysyl-[protein] + ADP + phosphate + H(+) [RHEA:13501]
  hydrogencarbonate + acetyl-CoA + ATP = malonyl-CoA + ADP + phosphate + H(+) [RHEA:11308]
Step 1 of 1: acetyl-CoA carboxytransferase (EC 2.1.3.15). Genes: PRUPE_6G270200 (M5W775), PRUPE_2G163900 (M5X5I9)
  N(6)-carboxybiotinyl-L-lysyl-[protein] + acetyl-CoA = N(6)-biotinyl-L-lysyl-[protein] + malonyl-CoA [RHEA:54728]

Pathway: malonyl-CoA biosynthesis (lipid metabolism) in Prunus persica.
